EMBL GEMs Arthrobacter alpinus ERGS4 06: Alternate Carbon Metabolism
Organism: Arthrobacter alpinus ERGS4 06
100 reactions and 86 genes.
The model file names no subsystems; reactions are grouped by the subsystem or pathway that their identifiers have in BiGG, VMH, KEGG or MetaCyc, so a group may be only a fragment of its pathway.

1. 2hh24dd hydratase (2HH24DDH1)
   H2O + 2-Hydroxyhepta-2-4-dienedioate -> 2,4-Dihydroxyhept-2-enedioate  (cytosol)
   Genes: WP_062285628.1

2. 2,4-dihydroxyhept-2-ene-1,7-dioic acid aldolase (DHEDAA), EC 4.1.2.52
   2,4-Dihydroxyhept-2-enedioate -> Pyruvate + Succinic semialdehyde  (cytosol)
   Genes: WP_062285630.1

3. 2-dehydro-3-deoxy-6-phosphogalactonate aldolase (DDPGALA), EC 4.1.2.55
   2-Dehydro-3-deoxy-D-galactonate 6-phosphate <-> Glyceraldehyde 3-phosphate + Pyruvate  (cytosol)

4. Methylisocitrate lyase (MCITL2), EC 4.1.3.30
   Methylisocitrate <-> Pyruvate + Succinate  (cytosol)
   Genes: WP_062290453.1

5. Propanoyl-CoA: succinate CoA-transferase (PPCSCT), EC 2.8.3.1
   Propanoyl-CoA + Succinate -> Propionate (n-C3:0) + Succinyl-CoA  (cytosol)
   Genes: WP_082634408.1

6. Propionate kinase (PPAKr), EC 2.7.2.15
   ADP + Propanoyl phosphate <-> ATP + Propionate (n-C3:0)  (cytosol)
   Genes: WP_062286472.1 or WP_062292614.1

7. Methylmalonyl-CoA mutase (MMM2), EC 5.4.99.2
   Succinyl-CoA -> (R)-Methylmalonyl-CoA  (cytosol)

8. Methylmalonyl-CoA epimerase (MME), EC 5.1.99.1
   (R)-Methylmalonyl-CoA <-> (S)-Methylmalonyl-CoA  (cytosol)
   Genes: WP_062286870.1

9. Methylmalonyl-CoA decarboxylase (MMCD), EC 4.1.1.9
   H+ + (S)-Methylmalonyl-CoA -> CO2 + Propanoyl-CoA  (cytosol)

10. 2-methylcitrate synthase (MCITS), EC 2.3.3.5
   H2O + Oxaloacetate + Propanoyl-CoA -> 2-Methylcitrate + CoA + H+  (cytosol)

11. Pyruvate synthase (POR3b)
   2-Oxobutanoate + CoA + Ferredoxin (oxidized form 4:2) <-> CO2 + H+ + Propanoyl-CoA + Ferredoxin (reduced form 4:2)  (cytosol)

12. Phosphate acetyltransferase (PTA2), EC 2.3.1.8
   Phosphate + Propanoyl-CoA -> CoA + Propanoyl phosphate  (cytosol)
   Genes: WP_062292924.1

13. 3-hydroxycinnamate hydroxylase (3HCINNMH), EC 1.14.13.127
   3-hydroxycinnamic acid + H+ + NADH + O2 -> 2,3-dihydroxicinnamic acid + H2O + NAD+  (cytosol)
   Genes: WP_062289762.1

14. 2,3-dihydroxycinnamate 1,2-dioxygenase (DHCINDO), EC 1.13.11.16
   2,3-dihydroxicinnamic acid + O2 -> H+ + 2-hydroxy-6-ketononatrienedioate  (cytosol)
   Genes: WP_062289765.1

15. 2-hydroxy-6-ketononotrienedioate hydrolase (HKNTDH), EC 3.7.1.14
   H2O + 2-hydroxy-6-ketononatrienedioate -> Fumarate + H+ + 2-Oxopent-4-enoate  (cytosol)
   Genes: WP_062289759.1

16. 2-oxopent-4-enoate hydratase (OP4ENH), EC 4.2.1.80
   H2O + 2-Oxopent-4-enoate -> 4-Hydroxy-2-oxopentanoate  (cytosol)
   Genes: WP_062285628.1 or WP_062293640.1

17. 4-hydroxy-2-oxopentanoate aldolase (HOPNTAL), EC 4.1.3.39
   4-Hydroxy-2-oxopentanoate -> Acetaldehyde + Pyruvate  (cytosol)
   Genes: WP_062289773.1

18. Aldehyde dehydrogenase (acetaldehyde, NAD) (ALDD2x), EC 1.2.1.5
   Acetaldehyde + H2O + NAD+ -> Acetate + 2 H+ + NADH  (cytosol)
   Genes: WP_062285614.1 or WP_062285624.1 or WP_062288280.1 or WP_062289604.1 or WP_062291166.1 or WP_062292289.1 or WP_082634291.1 or (WP_062288280.1 and WP_062292067.1)

19. Aldehyde dehydrogenase (acetaldehyde, NADP) (ALDD2y), EC 1.2.1.5
   Acetaldehyde + H2O + NADP+ -> Acetate + 2 H+ + NADPH  (cytosol)
   Genes: WP_062291166.1

20. 3-(3-hydroxy-phenyl)propionate hydroxylase (3HPPPNH), EC 1.14.13.127
   3-(3-hydroxy-phenyl)propionate + H+ + NADH + O2 -> 3-(2,3-Dihydroxyphenyl)propanoate + H2O + NAD+  (cytosol)
   Genes: WP_062289762.1

21. 2,3-dihydroxypheylpropionate 1,2-dioxygenase (HPPPNDO), EC 1.13.11.16
   3-(2,3-Dihydroxyphenyl)propanoate + O2 -> H+ + 2-Hydroxy-6-oxonona-2,4-diene-1,9-dioate  (cytosol)
   Genes: WP_062289765.1

22. 2-hydroxy-6-ketonona-2,4-dienedioic acid hydrolase (HKNDDH), EC 3.7.1.14
   H2O + 2-Hydroxy-6-oxonona-2,4-diene-1,9-dioate -> H+ + 2-Oxopent-4-enoate + Succinate  (cytosol)
   Genes: WP_062289759.1

23. 5-dehydro-D-gluconate reductase (5DGLCNR), EC 1.1.1.69
   5-Dehydro-D-gluconate + H+ + NADPH <-> D-Gluconate + NADP+  (cytosol)
   Genes: WP_062287658.1

24. Gluconokinase (GNK), EC 2.7.1.12
   ATP + D-Gluconate -> 6-Phospho-D-gluconate + ADP + H+  (cytosol)
   Genes: WP_062287088.1

25. Alcohol dehydrogenase (methanol) (ALCD1), EC 1.1.1.244
   Methanol + NAD+ <-> Formaldehyde + H+ + NADH  (cytosol)
   Genes: WP_062286535.1

26. Aldehyde dehydrogenase (phenylacetaldehyde, NAD) (ALDD19xr), EC 1.2.1.5
   H2O + NAD+ + Phenylacetaldehyde <-> 2 H+ + NADH + Phenylacetic acid  (cytosol)
   Genes: WP_062285614.1

27. Phenylacetate-CoA ligase (PACCOAL), EC 6.2.1.30
   ATP + CoA + Phenylacetic acid -> AMP + Phenylacetyl-CoA + Diphosphate  (cytosol)
   Genes: WP_062286480.1

28. Ring 1,2-phenylacetyl-CoA epoxidase (NADPH) (PACCOAE)
   H+ + NADPH + O2 + Phenylacetyl-CoA -> H2O + NADP+ + Ring 1,2-epoxyphenylacetyl-CoA  (cytosol)
   Genes: WP_062286482.1 and WP_062286483.1 and WP_062286485.1 and WP_062286486.1 and WP_082634486.1

29. Ring 1,2-epoxyphenylacetyl-CoA isomerase (oxepin-CoA forming) (REPHACCOAI)
   Ring 1,2-epoxyphenylacetyl-CoA <-> 2-oxepin-2(3H)-ylideneacetyl-CoA  (cytosol)
   Genes: WP_062286867.1

30. Oxepin-CoA hydrolase/ 3-oxo-5,6-dehydrosuberyl-CoA semialdehyde dehydrogenase (NADP+) (OXCOAHDH)
   2-oxepin-2(3H)-ylideneacetyl-CoA + 2 H2O + NADP+ -> 3-oxo-5,6-dehydrosuberyl-CoA + 2 H+ + NADPH  (cytosol)
   Genes: WP_062286477.1

31. 3-oxo-5,6-dehydrosuberyl-CoA thiolase (OXDHCOAT), EC 2.3.1.223
   3-oxo-5,6-dehydrosuberyl-CoA + CoA -> 2,3-dehydroadipyl-CoA + Acetyl-CoA  (cytosol)
   Genes: WP_062286867.1 and WP_062289375.1

32. 2,3-dehydroadipyl-CoA hydratase (DHACOAH), EC 4.2.1.17
   2,3-dehydroadipyl-CoA + H2O <-> (3S)-3-Hydroxyadipyl-CoA  (cytosol)
   Genes: WP_062286475.1 or WP_062286867.1 or WP_062290052.1

33. 3-hydroxyadipyl-CoA dehydrogenase (NAD+) (HADPCOADH3), EC 1.1.1.35
   (3S)-3-Hydroxyadipyl-CoA + NAD+ <-> H+ + NADH + 3-Oxoadipyl-CoA  (cytosol)

34. Aldehyde dehydrogenase (propanal, NADP) (ALDD3y)
   H2O + NADP+ + Propanal -> 2 H+ + NADPH + Propionate (n-C3:0)  (cytosol)
   Genes: WP_062291166.1

35. Aldehyde dehydrogenase (butanal, NAD) (ALDD4)
   Butanal + H2O + NAD+ -> Butyrate (n-C4:0) + 2 H+ + NADH  (cytosol)
   Genes: WP_062285624.1 or WP_082634291.1

36. N-acetyl-D-mannosamine kinase (AMANK), EC 2.7.1.60
   N-Acetyl-D-mannosamine + ATP -> N-Acetyl-D-mannosamine 6-phosphate + ADP + H+  (cytosol)
   Genes: WP_062293374.1

37. N-acetylmannosamine 6-phosphate epimerase (AMANAPEr), EC 5.1.3.9
   N-Acetyl-D-mannosamine 6-phosphate <-> N-Acetyl-D-glucosamine 6-phosphate  (cytosol)
   Genes: WP_062285477.1

38. L-fucose isomerase (ARABDI), EC 5.3.1.3
   D Arabinose <-> D-Ribulose  (cytosol)

39. L-arabinose isomerase (ARAI), EC 5.3.1.4
   L-Arabinose <-> L-Ribulose  (cytosol)
   Genes: WP_062286723.1

40. L-ribulokinase (L-ribulose) (RBK_L1), EC 2.7.1.16
   ATP + L-Ribulose -> ADP + H+ + L-Ribulose 5-phosphate  (cytosol)
   Genes: WP_062286722.1

41. L-ribulose-phosphate 4-epimerase (RBP4E), EC 5.1.3.4
   L-Ribulose 5-phosphate <-> D-Xylulose 5-phosphate  (cytosol)
   Genes: WP_082634099.1

42. Cytidine hydrolase (CYTDH), EC 3.2.2.8
   Cytidine + H2O -> Cytosine + D-Ribose  (cytosol)
   Genes: WP_062286309.1

43. Ribokinase (RBK), EC 2.7.1.15
   ATP + D-Ribose -> ADP + H+ + Alpha-D-Ribose 5-phosphate  (cytosol)
   Genes: WP_062286307.1

44. Fatty acid oxidation (Butanoyl-CoA ) (FAO4)
   Butanoyl-CoA + FAD + H2O + NAD+ -> Acetoacetyl-CoA + FADH2 + H+ + NADH  (cytosol)

45. Beta-fructofuranosidase (FFSD), EC 3.2.1.26
   H2O + Sucrose 6-phosphate -> D-Fructose + D-Glucose 6-phosphate  (cytosol)
   Genes: WP_062292380.1

46. Hexokinase (D-fructose:ATP) (HEX7), EC 2.7.1.4
   ATP + D-Fructose -> ADP + D-Fructose 6-phosphate + H+  (cytosol)
   Genes: WP_062286273.1 or WP_062292376.1

47. Mannitol-1-phosphate 5-dehydrogenase (M1PD), EC 1.1.1.17
   D-Mannitol 1-phosphate + NAD+ <-> D-Fructose 6-phosphate + H+ + NADH  (cytosol)
   Genes: WP_062286018.1

48. Mannose-6-phosphate isomerase (MAN6PI), EC 5.3.1.8
   D-Mannose 6-phosphate <-> D-Fructose 6-phosphate  (cytosol)
   Genes: WP_062291465.1

49. Xylose isomerase (XYLI2), EC 5.3.1.5
   D-Glucose <-> D-Fructose  (cytosol)
   Genes: WP_062291816.1

50. Phosphoglucomutase (PGMT), EC 5.4.2.5
   D-Glucose 1-phosphate <-> D-Glucose 6-phosphate  (cytosol)
   Genes: WP_062286280.1

51. Alpha,alpha-trehalose-phosphate synthase (UDP-forming) (TRE6PS), EC 2.4.1.15
   D-Glucose 6-phosphate + UDPglucose -> H+ + Alpha,alpha'-Trehalose 6-phosphate + UDP  (cytosol)
   Genes: WP_082634449.1

52. Trehalose-phosphatase (TRE6PP), EC 3.1.3.12
   H2O + Alpha,alpha'-Trehalose 6-phosphate -> Phosphate + Trehalose  (cytosol)
   Genes: WP_062292614.1

53. Maltose trehalose isomerase (MTI), EC 5.4.99.16
   Trehalose <-> Maltose  (cytosol)
   Genes: WP_062285364.1

54. Formyl-CoA Transferase (FORCT), EC 2.8.3.16
   Formyl-CoA + Oxalate <-> Formate + Oxalyl-CoA  (cytosol)
   Genes: WP_062292270.1

55. Fructose-1-phosphate kinase (FRUK), EC 2.7.1.56
   ATP + D-Fructose 1-phosphate -> ADP + D-Fructose 1,6-bisphosphate + H+  (cytosol)
   Genes: WP_062286337.1

56. Glucosamine-6-phosphate deaminase (G6PDA), EC 3.5.99.6
   D-Glucosamine 6-phosphate + H2O -> D-Fructose 6-phosphate + Ammonium  (cytosol)
   Genes: WP_062287200.1 or WP_062290924.1

57. L-galactonate oxidoreductase (GALCTLO), EC 1.1.1.
   L-Galactonate + NAD+ -> H+ + NADH + D-Tagaturonate  (cytosol)

58. Glucuronate isomerase (D-galacturonate) (GUI2), EC 5.3.1.12
   D-Galacturonate <-> D-Tagaturonate  (cytosol)
   Genes: WP_062287082.1

59. Galactonate dehydratase (GALCTND), EC 4.2.1.6
   D-Galactonate -> 2-Dehydro-3-deoxy-D-galactonate + H2O  (cytosol)
   Genes: WP_062286728.1

60. 2-dehydro-3-deoxygalactonokinase (DDGALK), EC 2.7.1.58
   2-Dehydro-3-deoxy-D-galactonate + ATP -> 2-Dehydro-3-deoxy-D-galactonate 6-phosphate + ADP + H+  (cytosol)

61. Aldose-1-epimerase (GALM2pp), EC 5.1.3.3
   Beta D-Galactose -> D-Galactose  (periplasm)
   Genes: WP_062286279.1

62. A-galactosidase (melibiose) (GALS3), EC 3.2.1.22
   H2O + Melibiose -> D-Galactose + D-Glucose  (cytosol)
   Genes: WP_062285527.1 or WP_062289518.1 or WP_062292624.1 or WP_082634001.1

63. Galactokinase (GALKr), EC 2.7.1.6
   ATP + D-Galactose <-> ADP + Alpha-D-Galactose 1-phosphate + H+  (cytosol)
   Genes: WP_062291537.1

64. UDPglucose--hexose-1-phosphate uridylyltransferase (UGLT), EC 2.7.7.12
   Alpha-D-Galactose 1-phosphate + UDPglucose <-> D-Glucose 1-phosphate + UDPgalactose  (cytosol)

65. Maltodextrin phosphorylase (maltopentaose) (MLTP1), EC 2.4.1.1
   Maltopentaose + Phosphate <-> D-Glucose 1-phosphate + Maltotetraose  (cytosol)

66. Maltodextrin phosphorylase (maltohexaose) (MLTP2), EC 2.4.1.1
   Maltohexaose + Phosphate <-> D-Glucose 1-phosphate + Maltopentaose  (cytosol)

67. Maltodextrin phosphorylase (maltoheptaose) (MLTP3), EC 2.4.1.1
   Maltoheptaose + Phosphate <-> D-Glucose 1-phosphate + Maltohexaose  (cytosol)

68. Maltodextrin glucosidase (maltohexaose) (MLTG4), EC 3.2.1.20
   H2O + Maltohexaose -> D-Glucose + Maltopentaose  (cytosol)
   Genes: WP_062292624.1 or WP_082634001.1

69. Maltodextrin glucosidase (maltopentaose) (MLTG3), EC 3.2.1.74
   H2O + Maltopentaose -> D-Glucose + Maltotetraose  (cytosol)
   Genes: WP_062292624.1 or WP_082634001.1

70. Maltodextrin glucosidase (maltotetraose) (MLTG2)
   H2O + Maltotetraose -> D-Glucose + Maltotriose  (cytosol)
   Genes: WP_062292624.1 or WP_082634001.1

71. Maltodextrin glucosidase (maltotriose) (MLTG1), EC 3.2.1.20
   H2O + Maltotriose -> D-Glucose + Maltose  (cytosol)
   Genes: WP_062292624.1 or WP_082634001.1

72. UDPglucose 4-epimerase (UDPG4E), EC 5.1.3.2
   UDPglucose <-> UDPgalactose  (cytosol)
   Genes: WP_062286989.1 or WP_062287147.1 or WP_062287362.1

73. Glucuronate isomerase (D-glucuronate) (GUI1), EC 5.3.1.12
   D-Glucuronate <-> D-Fructuronate  (cytosol)
   Genes: WP_062287082.1

74. Mannonate oxidoreductase (MANAO), EC 1.1.1.57
   D-Mannonate + NAD+ <-> D-Fructuronate + H+ + NADH  (cytosol)
   Genes: WP_062293208.1

75. Hydroxypyruvate isomerase (HPYRI), EC 5.3.1.22
   Hydroxypyruvate <-> 2-Hydroxy-3-oxopropanoate  (cytosol)

76. Tartronate semialdehyde reductase (TRSARr), EC 1.1.1.60
   2-Hydroxy-3-oxopropanoate + H+ + NADH <-> (R)-Glycerate + NAD+  (cytosol)
   Genes: WP_062287655.1 or WP_062291771.1

77. Hydroxypyruvate reductase (NADH) (HPYRRx), EC 1.1.1.81
   H+ + Hydroxypyruvate + NADH -> (R)-Glycerate + NAD+  (cytosol)
   Genes: WP_062286421.1

78. L-idonate 5-dehydrogenase (IDOND), EC 1.1.1.366
   5-Dehydro-D-gluconate + H+ + NADH <-> L-Idonate + NAD+  (cytosol)
   Genes: WP_062287660.1

79. L-indonate 5-dehydrogenase (NADP) (IDOND2), EC 1.1.1.264
   5-Dehydro-D-gluconate + H+ + NADPH -> L-Idonate + NADP+  (cytosol)
   Genes: WP_062287660.1

80. Ketoinositol reductase (INOSR)
   Myo-Inositol + NADP+ <-> H+ + NADPH + 2-Inosose  (cytosol)
   Genes: WP_062289415.1

81. B-galactosidase (LACZ), EC 3.2.1.23
   H2O + Lactose -> D-Galactose + D-Glucose  (cytosol)
   Genes: WP_062286464.1 or WP_062291840.1 or WP_062293030.1 or WP_082633921.1

82. B-galactosidase (LACZpp), EC 3.2.1.23
   H2O + Lactose -> D-Galactose + D-Glucose  (periplasm)
   Genes: WP_062286464.1

83. Lactaldehyde dehydrogenase (LCADi), EC 1.2.1.22
   H2O + L-Lactaldehyde + NAD+ -> 2 H+ + L-Lactate + NADH  (cytosol)
   Genes: WP_062285624.1 or WP_062291166.1 or WP_062292289.1 or WP_082634291.1

84. Lacaldehyde reductase (S-propane-1,2-diol forming) (LCARS), EC 1.1.1.77
   H+ + L-Lactaldehyde + NADH <-> (S)-Propane-1,2-diol + NAD+  (cytosol)
   Genes: WP_062288280.1

85. Maltodextrin glucosidase (maltoheptaose) (MLTG5), EC 3.2.1.20
   H2O + Maltoheptaose -> D-Glucose + Maltohexaose  (cytosol)
   Genes: WP_062292624.1 or WP_082634001.1

86. D-mannonate hydrolyase (MNNH), EC 4.2.1.8
   D-Mannonate -> 2-Dehydro-3-deoxy-D-gluconate + H2O  (cytosol)

87. 2-dehydro-3-deoxygluconokinase (DDGLK), EC 2.7.1.45
   2-Dehydro-3-deoxy-D-gluconate + ATP -> 2-Dehydro-3-deoxy-D-gluconate 6-phosphate + ADP + H+  (cytosol)

88. Phosphoglycolate phosphatase (PGLYCP), EC 3.1.3.18
   2-Phosphoglycolate + H2O -> Glycolate + Phosphate  (cytosol)
   Genes: WP_062292247.1 or WP_082634165.1

89. Phosphomannomutase (PMANM), EC 5.4.2.8
   D-Mannose 1-phosphate <-> D-Mannose 6-phosphate  (cytosol)
   Genes: WP_062285455.1 or WP_062286661.1 or WP_062293903.1

90. Mannose 6-phosphate phosphatase (MN6PP)
   H2O + D-Mannose 6-phosphate -> D-Mannose + Phosphate  (cytosol)
   Genes: WP_062290483.1

91. Hexokinase (D-mannose:ATP) (HEX4), EC 2.7.1.7
   ATP + D-Mannose -> ADP + H+ + D-Mannose 6-phosphate  (cytosol)

92. Phosphopentomutase 2 (deoxyribose) (PPM2), EC 5.4.2.7
   2-Deoxy-D-ribose 1-phosphate <-> 2-Deoxy-D-ribose 5-phosphate  (cytosol)

93. Deoxyribose-phosphate aldolase (DRPA), EC 4.1.2.4
   2-Deoxy-D-ribose 5-phosphate -> Acetaldehyde + Glyceraldehyde 3-phosphate  (cytosol)
   Genes: WP_062291224.1

94. Sucrose hydrolyzing enzyme (SUCR), EC 3.2.1.48
   H2O + Sucrose -> D-Fructose + D-Glucose  (cytosol)
   Genes: WP_062292380.1

95. Uridine hydrolase (URIH), EC 3.2.2.3
   H2O + Uridine -> D-Ribose + Uracil  (cytosol)
   Genes: WP_062286309.1

96. Xylose isomerase (XYLI1), EC 5.3.1.5
   D-Xylose <-> D-Xylulose  (cytosol)
   Genes: WP_062291816.1

97. Xylulokinase (XYLK), EC 2.7.1.17
   ATP + D-Xylulose -> ADP + H+ + D-Xylulose 5-phosphate  (cytosol)
   Genes: WP_062291819.1

98. Glycerol-3-phosphatase (G3PT), EC 3.1.3.21
   Glycerol 3-phosphate + H2O -> Glycerol + Phosphate  (cytosol)
   Genes: WP_062290400.1

99. Glycerol dehydrogenase (GLYCDx), EC 1.1.1.6
   Glycerol + NAD+ -> Dihydroxyacetone + H+ + NADH  (cytosol)

100. Glycerol kinase (GLYK), EC 2.7.1.30
   ATP + Glycerol -> ADP + Glycerol 3-phosphate + H+  (cytosol)
   Genes: WP_062288481.1